LPS core biosynthesis in Jiulongibacter sediminis

Class: Bacterial outer membrane biogenesis. Proteins placed by automatic annotation (unreviewed entries).

Member: lipid IVA 3-deoxy-D-manno-octulosonic acid transferase (EC 2.4.99.12). Genes: AFM12_11575 (A0A0P7BTK6)
  lipid IVA (E. coli) + CMP-3-deoxy-beta-D-manno-octulosonate = alpha-Kdo-(2->6)-lipid IVA (E. coli) + CMP + H(+) [RHEA:28066]
